Chorismate biosynthesis in Halomonas stenophila

Class: Metabolic intermediate biosynthesis. Proteins placed by automatic annotation (unreviewed entries).

Sub-pathway: chorismate from D-erythrose 4-phosphate and phosphoenolpyruvate
Step 1 of 7: 3-deoxy-7-phosphoheptulonate synthase (EC 2.5.1.54). Genes: FHR97_000867 (A0A7W5ERD7), FHR97_002503 (A0A7W5EUK7)
  D-erythrose 4-phosphate + phosphoenolpyruvate + H2O = 7-phospho-2-dehydro-3-deoxy-D-arabino-heptonate + phosphate [RHEA:14717]
Step 2 of 7: 3-dehydroquinate synthase (EC 4.2.3.4). Genes: aroB (FHR97_000895, A0A7W5ERP6)
  7-phospho-2-dehydro-3-deoxy-D-arabino-heptonate = 3-dehydroquinate + phosphate [RHEA:21968]
Step 3 of 7: 3-dehydroquinate dehydratase (EC 4.2.1.10). Genes: aroQ (FHR97_002673, A0A7W5EUR1)
  3-dehydroquinate = 3-dehydroshikimate + H2O [RHEA:21096]
Step 4 of 7: shikimate dehydrogenase (NADP(+)) (EC 1.1.1.25). Genes: aroE (FHR97_003317, A0A7W5HMI2)
  shikimate + NADP(+) = 3-dehydroshikimate + NADPH + H(+) [RHEA:17737]
Step 5 of 7: shikimate kinase (EC 2.7.1.71). Genes: aroK (FHR97_000894, A0A7W5ETI3)
  shikimate + ATP = 3-phosphoshikimate + ADP + H(+) [RHEA:13121]
Step 6 of 7: 3-phosphoshikimate 1-carboxyvinyltransferase (EC 2.5.1.19). Genes: aroA (FHR97_003093, A0A7W5HKV1)
  3-phosphoshikimate + phosphoenolpyruvate = 5-O-(1-carboxyvinyl)-3-phosphoshikimate + phosphate [RHEA:21256]
Step 7 of 7: chorismate synthase (EC 4.2.3.5). Genes: aroC (FHR97_001261, A0A7W5HKG7)
  5-O-(1-carboxyvinyl)-3-phosphoshikimate = chorismate + phosphate [RHEA:21020]
